Organism: Glycomyces albidus. Proteins placed by automatic annotation (unreviewed entries).

Sub-pathway: 2-hydroxy-3-oxobutyl phosphate from D-ribulose 5-phosphate
Step 1 of 1: 3,4-dihydroxy-2-butanone-4-phosphate synthase (EC 4.1.99.12); GTP cyclohydrolase II (EC 3.5.4.25). Genes: ribBA (GFD30_11090, A0A6L5G929)
  D-ribulose 5-phosphate = (2S)-2-hydroxy-3-oxobutyl phosphate + formate + H(+) [RHEA:18457]
  GTP + 4 H2O = 2,5-diamino-6-hydroxy-4-(5-phosphoribosylamino)-pyrimidine + formate + 2 phosphate + 3 H(+) [RHEA:23704]

Sub-pathway: 5-amino-6-(D-ribitylamino)uracil from GTP
Step 1 of 4: GTP cyclohydrolase II (EC 3.5.4.25). Genes: ribA (GFD30_17635, A0A6L5GCI1)
  GTP + 4 H2O = 2,5-diamino-6-hydroxy-4-(5-phosphoribosylamino)-pyrimidine + formate + 2 phosphate + 3 H(+) [RHEA:23704]

Sub-pathway: riboflavin from 2-hydroxy-3-oxobutyl phosphate and 5-amino-6-(D-ribitylamino)uracil
Step 1 of 2: 6,7-dimethyl-8-ribityllumazine synthase (EC 2.5.1.78). Genes: ribH (GFD30_11095, A0A6L5G8U3)
  (2S)-2-hydroxy-3-oxobutyl phosphate + 5-amino-6-(D-ribitylamino)uracil = 6,7-dimethyl-8-(1-D-ribityl)lumazine + phosphate + 2 H2O + H(+) [RHEA:26152]

Pathway: riboflavin biosynthesis (cofactor biosynthesis) in Glycomyces albidus.
